DNA replication in Melampsora larici-populina 98AG31

Class: Genetic information processing. Proteins placed by automatic annotation (unreviewed entries).

Member: ribonucleoside-diphosphate reductase (EC 1.17.4.1). Genes: MELLADRAFT_41450 (F4R3N0)
  a 2'-deoxyribonucleoside 5'-diphosphate + [thioredoxin]-disulfide + H2O = a ribonucleoside 5'-diphosphate + [thioredoxin]-dithiol [RHEA:23252]
